Organism: Ramlibacter henchirensis. Proteins placed by automatic annotation (unreviewed entries).

Sub-pathway: sn-glycerol 3-phosphate from glycerol
Step 1 of 1: glycerol kinase (EC 2.7.1.30). Genes: glpK (EZ313_10615, A0A4Z0C809)
  glycerol + ATP = sn-glycerol 3-phosphate + ADP + H(+) [RHEA:21644]

Pathway: glycerol degradation via glycerol kinase pathway (polyol metabolism) in Ramlibacter henchirensis.
